Dot1l
Organism: Rattus norvegicus (translated from human by orthology)
Evidence: text mining, prediction, high-throughput screens or automatic expansion of pathway diagrams; not curated as such by hand
Identifier: D3ZCP0

Text-mined or predicted regulation:
Phosphorylation at Ser306 by Dot1l [REACH; PMID 32494624]; Cdk2 [Sparser; PMID 32494624]